One subsystem of EMBL GEMs Caenispirillum salinarum AK4, a genome-scale metabolic model of Caenispirillum salinarum AK4: 13 reactions and 19 genes.
The model file names no subsystems; reactions are grouped by the subsystem or pathway that their identifiers have in BiGG, VMH, KEGG or MetaCyc, so a group may be only a fragment of its pathway.

1. Aspartate kinase, EC 2.7.2.4
   L-Aspartate + ATP <=> 4-Phospho-L-aspartate + ADP  (cytosol)
   Genes: WP_009538742.1

2. Aspartate-semialdehyde dehydrogenase, EC 1.2.1.11
   L-Aspartate 4-semialdehyde + Nicotinamide adenine dinucleotide phosphate + Phosphate <=> 4-Phospho-L-aspartate + H+ + Nicotinamide adenine dinucleotide phosphate - reduced  (cytosol)
   Genes: WP_009541231.1

3. L-allo-threonine dehydrogenase, EC 1.1.1.381
   L-Allo-threonine + Nicotinamide adenine dinucleotide phosphate <=> L-2-Amino-3-oxobutanoate + H+ + Nicotinamide adenine dinucleotide phosphate - reduced  (cytosol)
   Genes: WP_009540768.1

4. Homoserine dehydrogenase (NADPH), EC 1.1.1.3
   L-Homoserine + Nicotinamide adenine dinucleotide phosphate <=> L-Aspartate 4-semialdehyde + H+ + Nicotinamide adenine dinucleotide phosphate - reduced  (cytosol)
   Genes: WP_009542205.1

5. Dihydrodipicolinate synthase
   L-Aspartate 4-semialdehyde + Pyruvate => 2,3-Dihydrodipicolinate + H+ + 2 H2O  (cytosol)
   Genes: WP_009539887.1

6. Dihydrodipicolinate reductase (NADPH), EC 1.3.1.26
   2,3-Dihydrodipicolinate + H+ + Nicotinamide adenine dinucleotide phosphate - reduced => Nicotinamide adenine dinucleotide phosphate + 2,3,4,5-Tetrahydrodipicolinate  (cytosol)
   Genes: WP_009539443.1

7. Tetrahydrodipicolinate succinylase, EC 2.3.1.117
   H2O + Succinyl-CoA + 2,3,4,5-Tetrahydrodipicolinate => Coenzyme A + N-Succinyl-2-L-amino-6-oxoheptanedioate  (cytosol)
   Genes: WP_009540913.1 or WP_052000253.1

8. Succinyldiaminopimelate transaminase, EC 2.6.1.17
   2-Oxoglutarate + N-Succinyl-LL-2,6-diaminoheptanedioate <=> L-Glutamate + N-Succinyl-2-L-amino-6-oxoheptanedioate  (cytosol)
   Genes: WP_009538960.1 or WP_009539228.1 or WP_009541743.1

9. Homoserine kinase, EC 2.7.1.39
   ATP + L-Homoserine => ADP + H+ + O-Phospho-L-homoserine  (cytosol)
   Genes: WP_009538797.1

10. Threonine synthase, EC 4.2.3.1
   H2O + O-Phospho-L-homoserine => Phosphate + L-Threonine  (cytosol)
   Genes: WP_009539067.1 or WP_009540847.1

11. Succinyl-diaminopimelate desuccinylase, EC 3.5.1.18
   H2O + N-Succinyl-LL-2,6-diaminoheptanedioate => LL-2,6-Diaminoheptanedioate + Succinate  (cytosol)
   Genes: WP_009540757.1 or WP_083875835.1

12. Diaminopimelate epimerase, EC 5.1.1.7
   LL-2,6-Diaminoheptanedioate <=> Meso-2,6-Diaminoheptanedioate  (cytosol)
   Genes: WP_009538953.1

13. Diaminopimelate decarboxylase, EC 4.1.1.20
   Meso-2,6-Diaminoheptanedioate + H+ => CO2 + L-Lysine  (cytosol)
   Genes: WP_009538583.1 or WP_009538816.1

Subsystem: Threonine and Lysine Metabolism